Phospholipid metabolism in Paraburkholderia fynbosensis

Class: Lipid metabolism. Proteins placed by automatic annotation (unreviewed entries).

Member: acyl phosphate:glycerol-3-phosphate acyltransferase (EC 2.3.1.275). Genes: plsY (LMG27177_00868, A0A6J5FK55)
  an acyl phosphate + sn-glycerol 3-phosphate = a 1-acyl-sn-glycero-3-phosphate + phosphate [RHEA:34075]
Member: phosphate acyltransferase (EC 2.3.1.274). Genes: plsX (LMG27177_04235, A0A6J5GC46)
  a fatty acyl-[ACP] + phosphate = an acyl phosphate + holo-[ACP] [RHEA:42292]
